phaeogem Chordaria linearis: phospholipid desaturation
Organism: Chordaria linearis
3 reactions and 3 genes.

- 1-oleoyl-2-palmitoyl-phosphatidylglycerol + dioxygen + 2 a reduced ferredoxin [iron-sulfur] cluster + 2 H+ -> 1-oleoyl-2-(3E)-hexadecenoyl-phosphatidylglycerol + 2 H2O + 2 an oxidized ferredoxin [iron-sulfur] cluster in the cytosol. RXN-1725, encoded by (C_linearis_contig58_12761_1) or (C_linearis_contig47_11144_1 and C_linearis_contig21_5291_1) or (C_linearis_contig21_5291_1) or (C_linearis_contig47_11144_1).
- 1-linoleoyl-2-palmitoyl-phosphatidylglycerol + dioxygen + 2 a reduced ferredoxin [iron-sulfur] cluster + 2 H+ -> 1-linoleoyl-2-(3E)-hexadecenoyl-phosphatidylglycerol + 2 H2O + 2 an oxidized ferredoxin [iron-sulfur] cluster in the cytosol. RXN-8318, encoded by (C_linearis_contig47_11144_1 and C_linearis_contig21_5291_1) or (C_linearis_contig21_5291_1) or (C_linearis_contig47_11144_1) or (C_linearis_contig58_12761_1).
- 1-α-linolenoyl-2-palmitoyl-phosphatidylglycerol + dioxygen + 2 a reduced ferredoxin [iron-sulfur] cluster + 2 H+ -> 1-α-linolenoyl-2-(3E)-hexadecenoyl-phosphatidylglycerol + 2 H2O + 2 an oxidized ferredoxin [iron-sulfur] cluster in the cytosol. RXN-8319, encoded by (C_linearis_contig58_12761_1) or (C_linearis_contig47_11144_1 and C_linearis_contig21_5291_1) or (C_linearis_contig21_5291_1) or (C_linearis_contig47_11144_1).

Genes: C_linearis_contig58_12761_1, C_linearis_contig47_11144_1, C_linearis_contig21_5291_1